Organism: Ruegeria atlantica. Proteins placed by automatic annotation (unreviewed entries).

Other members. Genes: RUM4293_03926 (A0A0P1ESJ7)

Pathway: carnitine biosynthesis (amine and polyamine biosynthesis) in Ruegeria atlantica.
